L-leucine biosynthesis in Solanum lycopersicum

Class: Amino-acid biosynthesis. Proteins placed by automatic annotation (unreviewed entries).

Sub-pathway: L-leucine from 3-methyl-2-oxobutanoate
Step 1 of 4: 2-isopropylmalate synthase (EC 2.3.3.13). Genes: LOC101245066 (K4C627), IPMS2 (K4CJ46)
  3-methyl-2-oxobutanoate + acetyl-CoA + H2O = (2S)-2-isopropylmalate + CoA + H(+) [RHEA:21524]
Step 3 of 4: 3-isopropylmalate dehydrogenase (EC 1.1.1.85). Genes: LOC101247914 (A0A3Q7GDA5)
  (2R,3S)-3-isopropylmalate + NAD(+) = 4-methyl-2-oxopentanoate + CO2 + NADH [RHEA:32271]

Not placed at a step:
Other members. Genes: IPMS1 (A0A0G2T6E1), Solyc03g005730.3 (A0A3Q7FF30), LOC101244614 (A0A3Q7I8Z3)
